Organism: Wenyingzhuangia fucanilytica. Proteins placed by automatic annotation (unreviewed entries).

Sub-pathway: pyridoxine 5'-phosphate from D-erythrose 4-phosphate
Step 3 of 5: phosphoserine transaminase (EC 2.6.1.52). Genes: serC (AXE80_05475, A0A1B1Y4R0)
  O-phospho-L-serine + 2-oxoglutarate = 3-phosphooxypyruvate + L-glutamate [RHEA:14329]
  4-(phosphooxy)-L-threonine + 2-oxoglutarate = (R)-3-hydroxy-2-oxo-4-phosphooxybutanoate + L-glutamate [RHEA:16573]
Step 5 of 5: pyridoxine 5'-phosphate synthase (EC 2.6.99.2). Genes: pdxJ (AXE80_12955, A0A1B1Y8T7)
  3-amino-2-oxopropyl phosphate + 1-deoxy-D-xylulose 5-phosphate = pyridoxine 5'-phosphate + phosphate + 2 H2O + H(+) [RHEA:15265]

Pathway: pyridoxine 5'-phosphate biosynthesis (cofactor biosynthesis) in Wenyingzhuangia fucanilytica.
